L-lysine biosynthesis via DAP pathway in Jannaschia aquimarina

Class: Amino-acid biosynthesis. Proteins placed by automatic annotation (unreviewed entries).

Sub-pathway: (S)-tetrahydrodipicolinate from L-aspartate
Step 1 of 4: aspartate kinase (EC 2.7.2.4). Genes: lysC (jaqu_06160, A0A0D1EQ34)
  L-aspartate + ATP = 4-phospho-L-aspartate + ADP [RHEA:23776]
Step 2 of 4: aspartate-semialdehyde dehydrogenase (EC 1.2.1.11). Genes: asd2 (jaqu_11760, A0A0D1EJ44)
  L-aspartate 4-semialdehyde + phosphate + NADP(+) = 4-phospho-L-aspartate + NADPH + H(+) [RHEA:24284]
Step 3 of 4: 4-hydroxy-tetrahydrodipicolinate synthase (EC 4.3.3.7). Genes: dapA_1 (jaqu_04780, A0A0D1EQ66)
  L-aspartate 4-semialdehyde + pyruvate = (2S,4S)-4-hydroxy-2,3,4,5-tetrahydrodipicolinate + H2O + H(+) [RHEA:34171]
Step 4 of 4: 4-hydroxy-tetrahydrodipicolinate reductase (EC 1.17.1.8). Genes: dapB (jaqu_27310, A0A0D1D653)
  (S)-2,3,4,5-tetrahydrodipicolinate + NAD(+) + H2O = (2S,4S)-4-hydroxy-2,3,4,5-tetrahydrodipicolinate + NADH + H(+) [RHEA:35323]
  (S)-2,3,4,5-tetrahydrodipicolinate + NADP(+) + H2O = (2S,4S)-4-hydroxy-2,3,4,5-tetrahydrodipicolinate + NADPH + H(+) [RHEA:35331]

Sub-pathway: LL-2,6-diaminopimelate from (S)-tetrahydrodipicolinate (succinylase route)
Step 1 of 3: 2,3,4,5-tetrahydropyridine-2,6-dicarboxylate N-succinyltransferase (EC 2.3.1.117). Genes: dapD (jaqu_39880, A0A0D1EE55)
  (S)-2,3,4,5-tetrahydrodipicolinate + succinyl-CoA + H2O = (S)-2-succinylamino-6-oxoheptanedioate + CoA [RHEA:17325]
Step 3 of 3: succinyl-diaminopimelate desuccinylase (EC 3.5.1.18). Genes: dapE_2 (jaqu_39800, A0A0D1D221)
  N-succinyl-(2S,6S)-2,6-diaminopimelate + H2O = (2S,6S)-2,6-diaminopimelate + succinate [RHEA:22608]

Sub-pathway: DL-2,6-diaminopimelate from LL-2,6-diaminopimelate
Step 1 of 1: diaminopimelate epimerase (EC 5.1.1.7). Genes: dapF (jaqu_33370, A0A0D1CJU7)
  (2S,6S)-2,6-diaminopimelate = meso-2,6-diaminopimelate [RHEA:15393]

Sub-pathway: L-lysine from DL-2,6-diaminopimelate
Step 1 of 1: diaminopimelate decarboxylase (EC 4.1.1.20). Genes: lysA (jaqu_03990, A0A0D1EQE4)
  meso-2,6-diaminopimelate + H(+) = L-lysine + CO2 [RHEA:15101]
